Organism: Oryza sativa Japonica Group
Source: MapMan bin assignment (MapMan store resource 541)

Assembly and nuclear import (6):
LOC4337724, LOC4332638, LOC4337703, LOC4329653, LOC4332772, LOC4333905

Phosphorylation/dephosphorylation (13):
LOC4324753, LOC4325385, LOC4326666, LOC4326854, LOC4330100, LOC4334791, LOC4336474, LOC4338674, LOC4338679, LOC4339631, LOC4342696, LOC4352229, LOC9268645

Initiation (34):
LOC4338052, LOC4325640, LOC_Os02g06592, LOC4348989, LOC4345313, LOC4339189, LOC4350497, LOC4340268, LOC107277854, LOC4345330, LOC4323838, LOC4337788, LOC9270379, LOC4349720, LOC4338303, LOC4343686, LOC4348225, LOC4347689, LOC4339276, LOC9270266, LOC4328152, LOC4337426, LOC4334040, LOC4328386, LOC4342365,
LOC4337575, LOC4336358, LOC4338689, LOC4350685, LOC4348554, LOC107278090, LOC4324317, LOC9266910, LOC4345446

Co-activation (91):
LOC4342682 LOC4340496 LOC9266475 LOC4337571 LOC4347648 LOC4328559 LOC9270043 LOC4333084 LOC4325286 LOC4332126 LOC_Os11g05150 LOC4328596 LOC_Os09g27140 LOC4324005 LOC_Os07g45070 LOC_Os07g42150 LOC4330633 LOC9270052 LOC9270664 LOC4344610 LOC4327470 LOC4325055 LOC4352784 LOC_Os03g24950 LOC4349021
LOC4344305 LOC_Os02g49640 LOC4324027 LOC4351234 LOC4342710 LOC4348528 LOC4333214 LOC_Os04g55360 LOC4346663 LOC4342767 LOC4351881 LOC4352605 LOC4340047 LOC4345299 LOC_Os01g17990 LOC4351882 LOC4324477 LOC4341679 LOC4337266 LOC4333548 LOC4344175 LOC4333405 LOC4325800 LOC4349313 LOC_Os01g46020
LOC4333145 LOC4345849 LOC9272663 LOC4346616 LOC9271324 LOC4348629 LOC4349407 LOC4333619 LOC4349300 LOC4347029 LOC4346673 LOC4327741 LOC_Os02g03680 LOC4342966 LOC4338489 LOC4338502 LOC4326197 LOC4334990 LOC4338792 LOC4348699 LOC4349519 LOC9268703 LOC4344116 LOC4352010 LOC4347127
LOC4334203 LOC4347726 LOC_Os04g21650 LOC4346348 LOC4344077 LOC4338949 LOC4337290 LOC4342476 LOC4352633 LOC4334126 LOC4338504 LOC9271345 LOC4352635 LOC4352909 LOC4337847 LOC4330186

Elongation (22):
- LOC107276186 (protein LEO1 homolog)
- LOC4325206 (protein IWS1 homolog 1)
- LOC4331976 (elongator complex protein 5)
- LOC4332463 (elongator complex protein 6)
- LOC4333654 (protein CDC73 homolog)
- LOC4336205 (elongator complex protein 3-like)
- LOC4340446 (putative transcription elongation factor SPT5 homolog 1)
- LOC4341363 (transcriptional elongation regulator MINIYO)
- LOC4341622 (elongator complex protein 4)
- LOC4342220 (protein LEO1 homolog)
- LOC4342769 (transcription elongation factor TFIIS)
- LOC4343217 (protein CTR9 homolog)
- LOC4343611 (elongator complex protein 1)
- LOC4343956 (transcription elongation factor SPT4 homolog 1)
- LOC4344699 (protein PAF1 homolog)
- LOC4345916 (elongator complex protein 2)
- LOC4351059 (WD repeat-containing protein VIP3)
- LOC4352419 (protein RTF1 homolog)
- LOC4352631 (protein LEO1 homolog)
- LOC9270554 (transcription elongation factor SPT6 homolog)
- LOC_Os02g53230
- LOC_Os03g60130

Termination (6):
- LOC4327120 (uncharacterized protein At2g34160)
- LOC4328657 (uncharacterized protein At2g34160)
- LOC4331846 (SAP-like protein BP-73)
- LOC4341459 (uncharacterized protein At2g34160)
- LOC4347482 (DNA topoisomerase 3-beta-like)
- LOC4352244 (uncharacterized protein At2g34160)

Upstream pausing (2):
LOC4328690, LOC4341430

MapMan bin: RNA biosynthesis > RNA polymerase II-dependent transcription
Identifier: 15.3
Parent bin: RNA biosynthesis
Child terms with annotated genes: RNA biosynthesis > RNA polymerase II-dependent transcription > RNA polymerase-II assembly and nuclear import (6); RNA biosynthesis > RNA polymerase II-dependent transcription > RNA polymerase-II phosphorylation/dephosphorylation (13); RNA biosynthesis > RNA polymerase II-dependent transcription > transcription initiation (34); RNA biosynthesis > RNA polymerase II-dependent transcription > transcription co-activation (91); RNA biosynthesis > RNA polymerase II-dependent transcription > transcription elongation (22); RNA biosynthesis > RNA polymerase II-dependent transcription > transcription termination (6); RNA biosynthesis > RNA polymerase II-dependent transcription > upstream transcription pausing (2)
